# Multi-process regulation > circadian clock system > evening element regulation > evening oscillator protein *(TOC1)

Organism: Solanum tuberosum
Source: MapMan bin assignment (Mercator4 v7, UniTato)

Genes assigned to this bin (2):
- Soltu.DM.03G029900
- Soltu.DM.06G025760

Identifier: 27.1.3.1
Parent bin: Multi-process regulation > circadian clock system > evening element regulation
